Pathway: Biosynthesis of unsaturated fatty acids - Anaeromyxobacter oryzae
KEGG pathway aory01040
Organism: Anaeromyxobacter oryzae (Prokaryotes > Bacteria > Myxococcota > Anaeromyxobacter)
Projected from a reference pathway through KEGG orthologs, so not all of it need apply to this organism.
Class: Metabolism > Lipid metabolism

## Reactions
* Stearoyl-CoA => Oleoyl-CoA. Stearoyl-CoA + 2 Ferrocytochrome b5 + Oxygen + 2 H+ <=> Oleoyl-CoA + 2 Ferricytochrome b5 + 2 H2O (R02222, EC 1.14.19.1). Catalysed by stearoyl-CoA desaturase (Delta-9 desaturase): AMOR_55850.
* Links Stearoyl-CoA and Oleoyl-CoA. Stearoyl-CoA + NADPH + H+ + Oxygen <=> Oleoyl-CoA + NADP+ + 2 H2O (R12048, EC 1.14.19.-). Catalysed by NADPH-dependent stearoyl-CoA 9-desaturase: AMOR_37740.
* Palmitoyl-CoA => Palmitoleoyl-CoA. Palmitoyl-CoA + 2 Ferrocytochrome b5 + Oxygen + 2 H+ <=> Palmitoleoyl-CoA + 2 Ferricytochrome b5 + 2 H2O (R12173, EC 1.14.19.1). Catalysed by stearoyl-CoA desaturase (Delta-9 desaturase): AMOR_55850.
